CTP biosynthesis via de novo pathway in Polynucleobacter kasalickyi

Class: Pyrimidine metabolism. Proteins placed by automatic annotation (unreviewed entries).

Sub-pathway: UDP from UMP (UMPK route)
Step 1 of 1: UMP kinase (EC 2.7.4.22). Genes: pyrH (SAMN06296008_10530, A0A1W1ZCT9)
  UMP + ATP = UDP + ADP [RHEA:24400]

Sub-pathway: CTP from UDP
Step 2 of 2: CTP synthase (glutamine hydrolyzing) (EC 6.3.4.2). Genes: pyrG (SAMN06296008_102113, A0A1W1Y975)
  UTP + L-glutamine + ATP + H2O = CTP + L-glutamate + ADP + phosphate + 2 H(+) [RHEA:26426]
  L-glutamine + H2O = L-glutamate + NH4(+) [RHEA:15889]
  UTP + NH4(+) + ATP = CTP + ADP + phosphate + 2 H(+) [RHEA:16597]
